EMBL GEMs Lactobacillus coryniformis subsp coryniformis KCTC 3167 DSM 20001: Folate Metabolism
Organism: Lactobacillus coryniformis subsp coryniformis KCTC 3167 DSM 20001
11 reactions and 10 genes.
The model file names no subsystems; reactions are grouped by the subsystem or pathway that their identifiers have in BiGG, VMH, KEGG or MetaCyc, so a group may be only a fragment of its pathway.

1. Dihydrofolate reductase (DHFOR2)
   7,8-Dihydrofolate + Nicotinamide adenine dinucleotide phosphate <-> Nicotinamide adenine dinucleotide phosphate - reduced + Folate  (cytosol)
   Genes: WP_003679735.1

2. Formate-tetrahydrofolate ligase (FTHFLi), EC 6.3.4.3
   ATP + Formate + 5,6,7,8-Tetrahydrofolate -> 10-Formyltetrahydrofolate + ADP + Phosphate  (cytosol)
   Genes: WP_010009923.1

3. Methenyltetrahydrofolate cyclohydrolase (MTHFC), EC 3.5.4.9
   H2O + 5,10-Methenyltetrahydrofolate <-> 10-Formyltetrahydrofolate + H+  (cytosol)
   Genes: WP_010009923.1 or WP_010010872.1 or WP_010010873.1 or WP_056943255.1

4. Glycolaldehyde dehydrogenase (GCALDD), EC 1.2.1.21
   Glycolaldehyde + H2O + Nicotinamide adenine dinucleotide -> Glycolate + 2 H+ + Nicotinamide adenine dinucleotide - reduced  (cytosol)

5. 2-amino-4-hydroxy-6-hydroxymethyldihydropteridine diphosphokinase (HPPK)
   ATP + 2 Amino 4 hydroxy 6 hydroxymethyl 7 8 dihydropteridine -> AMP + H+ + 2 Amino 4 hydroxy 6 hydroxymethyl 7 8 dihydropteridine diphosphate  (cytosol)
   Genes: WP_010010648.1

6. Dihydropteroate synthase (FOLD3), EC 2.5.1.15
   4-Aminobenzoate + 2 Amino 4 hydroxy 6 hydroxymethyl 7 8 dihydropteridine diphosphate -> Dihydropteroate + Diphosphate  (cytosol)
   Genes: WP_010010649.1

7. Methylenetetrahydrofolate dehydrogenase (NADP) (MTHFD), EC 1.5.1.5
   5,10-Methylenetetrahydrofolate + Nicotinamide adenine dinucleotide phosphate <-> 5,10-Methenyltetrahydrofolate + Nicotinamide adenine dinucleotide phosphate - reduced  (cytosol)
   Genes: WP_010010873.1 or WP_056943255.1

8. Tetrahydrofolate aminomethyltransferase (THFAT), EC 2.1.2.10
   H2O + 5,10-Methenyltetrahydrofolate -> 5-Formyltetrahydrofolate + H+  (cytosol)
   Genes: WP_010009805.1

9. Aminomethyltransferase (FOMETRi), EC 2.1.2.10
   5-Formyltetrahydrofolate + H+ -> H2O + 5,10-Methenyltetrahydrofolate  (cytosol)
   Genes: WP_056943307.1

10. 5 formethyltetrahydrofolate cyclo ligase (FTHFCL), EC 6.3.3.2
   5-Formyltetrahydrofolate + ATP -> ADP + 5,10-Methenyltetrahydrofolate + Phosphate  (cytosol)
   Genes: WP_056943307.1

11. 5 10 methylenetetrahydrofolatereductase  NADPH (MTHFR3), EC 1.5.1.20
   2 H+ + 5,10-Methylenetetrahydrofolate + Nicotinamide adenine dinucleotide phosphate - reduced -> 5-Methyltetrahydrofolate + Nicotinamide adenine dinucleotide phosphate  (cytosol)
   Genes: WP_056943254.1